Organism: Aquimixticola soesokkakensis. Proteins placed by automatic annotation (unreviewed entries).

Sub-pathway: UDP-alpha-D-glucuronate from UDP-alpha-D-glucose
Step 1 of 1: UDP-glucose 6-dehydrogenase (EC 1.1.1.22). Genes: ugd (AQS8620_01866, A0A1Y5SUZ3)
  UDP-alpha-D-glucose + 2 NAD(+) + H2O = UDP-alpha-D-glucuronate + 2 NADH + 3 H(+) [RHEA:23596]

Pathway: UDP-alpha-D-glucuronate biosynthesis (nucleotide-sugar biosynthesis) in Aquimixticola soesokkakensis.
